RNA biosynthesis > RNA polymerase II-dependent transcription > transcription elongation > ELONGATOR transcription elongation complex > component ELP5
Tarenaya hassleriana, MapMan bin assignment (PLAZA 5.0)

Identifier: 15.3.5.2.5
Parent bin: RNA biosynthesis > RNA polymerase II-dependent transcription > transcription elongation > ELONGATOR transcription elongation complex

Genes assigned to this bin (1):
- THA.LOC104820944
